Organism: Schrenkiella parvula
Source: MapMan bin assignment (PLAZA 5.0)

Genes assigned to this bin (1):
- Sp6g26660

MapMan bin: Coenzyme metabolism > iron-sulfur cluster assembly machinery > plastidial SUF system > transfer phase > redox-dependent regulator (BolA4)
Identifier: 7.11.1.2.5
Parent bin: Coenzyme metabolism > iron-sulfur cluster assembly machinery > plastidial SUF system > transfer phase
